Histidine metabolism in unclassified Clostridiales 5 (metagenomic species pangenome msp_0723)
Subsystem of Gut microbiome atlas model msp_0723, a genome-scale metabolic model of unclassified Clostridiales 5 (metagenomic species pangenome msp_0723). It holds 4 reactions.
The model file names no subsystems; reactions are grouped by the subsystem or pathway that their identifiers have in BiGG, VMH, KEGG or MetaCyc, so a group may be only a fragment of its pathway.

1. L-Histidinol-phosphate phosphohydrolase, EC 3.1.3.15
   H2O + L-histidinol-phosphate -> Phosphate + H+ + L-Histidinol  (cytosol)

2. 5-Amino-2-oxopentanoate:2-oxoglutarate aminotransferase, EC 2.6.1.9
   2-Oxoglutarate + L-histidinol-phosphate <-> L-Glutamate + imidazole acetol-phosphate  (cytosol)

3. 5-Formiminotetrahydrofolate:L-glutamate N-formiminotransferase, EC 2.1.2.5
   L-Glutamate + 5-Formiminotetrahydrofolate <-> Tetrahydrofolate + N-Formimino-L-glutamate  (cytosol)

4. Imidazole acetaldehyde:NAD+ oxidoreductase, EC 1.2.1.3
   H2O + NAD + Imidazole acetaldehyde -> NADH + 2 H+ + 4-Imidazoleacetate  (cytosol)